Organism: Zea mays
Source: MapMan bin assignment (MapMan store resource 537)

Modification (13):
LOC100191278 LOC103649652 LOC100284767 LOC100283081 LOC100193573 LOC100283547 LOC100502253 LOC100280802 LOC103640631 LOC100383012 LOC103630307 LOC100192828 LOC100191514

Activities (2):
- LOC109939984 (E3 ubiquitin-protein ligase PRT1)
- LOC100192707 (uncharacterized LOC100192707)

MapMan bin: Protein homeostasis > ubiquitin-proteasome system > N-degron pathways > Arg/N-degron pathway
Identifier: 19.2.1.2
Parent bin: Protein homeostasis > ubiquitin-proteasome system > N-degron pathways
Child terms with annotated genes: Protein homeostasis > ubiquitin-proteasome system > N-degron pathways > Arg/N-degron pathway > N-terminal modification (13); Protein homeostasis > ubiquitin-proteasome system > N-degron pathways > Arg/N-degron pathway > Arg/N-recognin activities (2)
